# Ethe1
Organism: Rattus norvegicus (translated from human by orthology)
Identifier: A6J903

Regulation collected from pathway and interaction resources:
- Binding partners, no direction known: Atp6v1h [HPRD, SPIKE; PMID 16169070]; Ethe1 [HINT, HuRI; PMID 25596185]; Igsf21 [HPRD, SPIKE; PMID 16169070, 17145710]; Lrif1 [HPRD, SPIKE; PMID 16169070]; Rela [BioGRID, HPRD, SPIKE; PMID 17353187, 12398897, 16189514]